Organism: Daejeonella rubra. Proteins placed by automatic annotation (unreviewed entries).

Sub-pathway: D-alanine from L-alanine
Step 1 of 1: alanine racemase (EC 5.1.1.1). Genes: SAMN05421813_12944 (A0A1G9XA32)
  L-alanine = D-alanine [RHEA:20249]

Pathway: D-alanine biosynthesis (amino-acid biosynthesis) in Daejeonella rubra.
